Cellular respiration > oxidative phosphorylation > cytochrome c > CCM cytochrome c maturation system (system I) > apocytochrome-heme assembly complex > component CcmFn
Solanum tuberosum, MapMan bin assignment (PLAZA 5.0)

Identifier: 2.4.4.2.3.2
Parent bin: Cellular respiration > oxidative phosphorylation > cytochrome c > CCM cytochrome c maturation system (system I) > apocytochrome-heme assembly complex

Genes assigned to this bin (1):
- PGSC0003DMG400016897
